# Cytoskeleton organisation > microfilament network > actin polymerisation > actin capping protein heterodimer > component beta

Organism: Cucumis sativus
Source: MapMan bin assignment (MapMan store resource 536)

Genes assigned to this bin (1):
- csav3_6g004830

Identifier: 20.2.2.7.2
Parent bin: Cytoskeleton organisation > microfilament network > actin polymerisation > actin capping protein heterodimer
